Hydrogen sulfide biosynthesis in Alkanindiges illinoisensis

Class: Sulfur metabolism. Proteins placed by automatic annotation (unreviewed entries).

Sub-pathway: sulfite from sulfate
Step 1 of 3: sulfate adenylyltransferase (EC 2.7.7.4). Genes: cysN (E2B99_11825, A0A4Y7X9U0), cysD (E2B99_11820, A0A4Y7XA14)
  sulfate + ATP + H(+) = adenosine 5'-phosphosulfate + diphosphate [RHEA:18133]
